Organism: Rhodopseudomonas pseudopalustris. Proteins placed by automatic annotation (unreviewed entries).

Member: L-erythrulose-1-phosphate isomerase (EC 5.3.1.33). Genes: tpiA (SAMN05444123_105279, A0A1H8T9W9)
  L-erythrulose 1-phosphate = D-erythrulose 4-phosphate [RHEA:49588]

Pathway: erythritol degradation (carbohydrate metabolism) in Rhodopseudomonas pseudopalustris.
